# Methane metabolism - Sphingorhabdus lacus
KEGG pathway slaa00680
Organism: Sphingorhabdus lacus (Prokaryotes > Bacteria > Alphaproteobacteria > Sphingorhabdus)
Derived from the reference map by orthology, which does not show that the pathway is active here.
Only part of this genome's gene assignments is listed here.
Class: Metabolism > Energy metabolism

Methane is metabolized principally by methanotrophs and methanogens in the global carbon cycle. Methanotrophs consume methane as the only source of carbon, while methanogens produce methane as a metabolic byproduct. Methylotrophs, which are microorganisms that can obtain energy for growth by oxidizing one-carbon compounds, such as methanol and methane, are situated between methanotrophs and methanogens. Methanogens can obtain energy for growth by converting a limited number of substrates to methane under anaerobic conditions. Three types of methanogenic pathways are known: CO2 to methane, methanol to methane, and acetate to methane. Methanogens use 2-mercaptoethanesulfonate (CoM; coenzyme M) as the terminal methyl carrier in methanogenesis and have four enzymes for CoM biosynthesis. Coenzyme B-Coenzyme M heterodisulfide reductase (Hdr), requiring for the final reaction steps of methanogenic pathway, is divided into two types: cytoplasmic HdrABC in most methanogens and membrane-bound HdrED in Methanosarcina species. In methanotrophs and methyltrophs methane is oxidized to form formaldehyde, which is at the diverging point for further oxidation to CO2 for energy source and assimilation for biosynthesis. There are three pathways that convert formaldehyde to C2 or C3 compounds: serine pathway, ribulose monophosphate pathway, and xylulose monophosphate pathway. The first two pathways are found in prokaryotes and the third is found in yeast. As a special case of methylotrophs, various amines can be used as carbon sources in trimethylamine metabolism.

Serine biosynthesis, glycerate-3P => serine (module M00020, complete in this genome):
(1) 3-Phospho-D-glycerate => 3-Phosphonooxypyruvate. 3-Phospho-D-glycerate + NAD+ <=> 3-Phosphonooxypyruvate + NADH + H+ (R01513, EC 1.1.1.95). Catalysed by D-3-phosphoglycerate dehydrogenase / 2-oxoglutarate reductase: EUU25_01700.
(2) 3-Phosphonooxypyruvate => O-Phospho-L-serine. O-Phospho-L-serine + 2-Oxoglutarate <=> 3-Phosphonooxypyruvate + L-Glutamate (R04173, EC 2.6.1.52). Catalysed by phosphoserine aminotransferase: EUU25_01695.
(3) O-Phospho-L-serine => L-Serine. O-Phospho-L-serine + H2O <=> L-Serine + Orthophosphate (R00582, EC 3.1.3.3). Catalysed by phosphoserine phosphatase: serB (EUU25_03440).

Further reactions:
* Glycine => L-Serine. 5,10-Methylenetetrahydrofolate + Glycine + H2O <=> Tetrahydrofolate + L-Serine (R00945, EC 2.1.2.1). Catalysed by glycine hydroxymethyltransferase: EUU25_05905.
* 2-Phospho-D-glycerate <=> Phosphoenolpyruvate. 2-Phospho-D-glycerate <=> Phosphoenolpyruvate + H2O (R00658, EC 4.2.1.11). Catalysed by enolase 1/2/3: EUU25_04935.
* Phosphoenolpyruvate => Oxaloacetate. Orthophosphate + Oxaloacetate <=> H2O + Phosphoenolpyruvate + CO2 (R00345, EC 4.1.1.31). Catalysed by phosphoenolpyruvate carboxylase: EUU25_12290.
* Oxaloacetate => (S)-Malate. (S)-Malate + NAD+ <=> Oxaloacetate + NADH + H+ (R00342, EC 1.1.1.37). Catalysed by malate dehydrogenase: mdh (EUU25_12490).
* Acetate <=> Acetyl-CoA. ATP + Acetate + CoA <=> AMP + Diphosphate + Acetyl-CoA (R00235, EC 6.2.1.1). Catalysed by acetyl-CoA synthetase: acs (EUU25_02510).
* (2R)-3-Sulfolactate => 3-Sulfopyruvate. (2R)-3-Sulfolactate + NAD+ <=> 3-Sulfopyruvate + NADH + H+ (R07136, EC 1.1.1.37). Catalysed by malate dehydrogenase: mdh.
* Glycerone phosphate <=> D-Fructose 1,6-bisphosphate. D-Fructose 1,6-bisphosphate <=> Glycerone phosphate + D-Glyceraldehyde 3-phosphate (R01068, EC 4.1.2.13). Catalysed by fructose-bisphosphate aldolase, class I: EUU25_04380.
* D-Fructose 1,6-bisphosphate => D-Fructose 6-phosphate. D-Fructose 1,6-bisphosphate + H2O <=> D-Fructose 6-phosphate + Orthophosphate (R00762, EC 3.1.3.11). Catalysed by fructose-1,6-bisphosphatase II / sedoheptulose-1,7-bisphosphatase: glpX (EUU25_11970).
* L-Serine => 5,10-Methylenetetrahydromethanopterin. L-Serine + 5,6,7,8-Tetrahydromethanopterin <=> 5,10-Methylenetetrahydromethanopterin + Glycine + H2O (R09099, EC 2.1.2.1). Catalysed by glycine hydroxymethyltransferase: EUU25_05905.
* 2-Phospho-D-glycerate <=> 3-Phospho-D-glycerate (R01518, EC 5.4.2.11). Catalysed by 2,3-bisphosphoglycerate-dependent phosphoglycerate mutase: EUU25_11775.
* Formate => CO2. Formate + NAD+ <=> H+ + CO2 + NADH (R00519, EC 1.17.1.9). Catalysed by formate dehydrogenase major subunit: EUU25_02250; formate dehydrogenase subunit delta: EUU25_02245; formate dehydrogenase subunit gamma: EUU25_02265.
* S-(Hydroxymethyl)glutathione => S-Formylglutathione. S-(Hydroxymethyl)glutathione + NAD+ <=> S-Formylglutathione + NADH + H+ (R06983, EC 1.1.1.284). Catalysed by S-(hydroxymethyl)glutathione dehydrogenase / alcohol dehydrogenase: EUU25_02270, EUU25_08625, EUU25_13705.
* S-Formylglutathione => Formate. S-Formylglutathione + H2O <=> Formate + Glutathione (R00527, EC 3.1.2.12). Catalysed by S-formylglutathione hydrolase: fghA (EUU25_12530).
* N-Methyl-L-glutamate => Formaldehyde. N-Methyl-L-glutamate + Acceptor + H2O <=> L-Glutamate + Formaldehyde + Reduced acceptor (R00609, EC 1.5.99.5). Catalysed by methylglutamate dehydrogenase subunit A: EUU25_02210; methylglutamate dehydrogenase subunit B: EUU25_02205; methylglutamate dehydrogenase subunit C: EUU25_02200.
* Dimethylamine => Methylamine. Dimethylamine + H2O + Electron-transferring flavoprotein <=> Methylamine + Formaldehyde + Reduced electron-transferring flavoprotein (R01588, EC 1.5.8.1). Catalysed by dimethylamine/trimethylamine dehydrogenase: EUU25_06940, ndpC (EUU25_06985).
* Trimethylamine => Dimethylamine. Trimethylamine + H2O + Electron-transferring flavoprotein <=> Dimethylamine + Formaldehyde + Reduced electron-transferring flavoprotein (R02511, EC 1.5.8.2). Catalysed by dimethylamine/trimethylamine dehydrogenase: EUU25_06940, ndpC.

Modules complete in this genome:
* Serine biosynthesis, glycerate-3P => serine (M00020)
